Pyridoxine 5'-phosphate biosynthesis in Candidatus Nanopelagicus abundans

Class: Cofactor biosynthesis. Proteins placed by automatic annotation (unreviewed entries).

Sub-pathway: pyridoxine 5'-phosphate from D-erythrose 4-phosphate
Step 3 of 5: phosphoserine transaminase (EC 2.6.1.52). Genes: serC (B1sIIB91_05220, A0A249L597)
  4-(phosphooxy)-L-threonine + 2-oxoglutarate = (R)-3-hydroxy-2-oxo-4-phosphooxybutanoate + L-glutamate [RHEA:16573]
  O-phospho-L-serine + 2-oxoglutarate = 3-phosphooxypyruvate + L-glutamate [RHEA:14329]
